# Inositol phosphate metabolism - Marinagarivorans cellulosilyticus
KEGG pathway marq00562
Organism: Marinagarivorans cellulosilyticus (Prokaryotes > Bacteria > other Gammaproteobacteria > Marinagarivorans)
The steps and any description are KEGG's general ones. This genome's genes are matched to them by orthology.
Only part of this genome's gene assignments is listed here.
Class: Metabolism > Carbohydrate metabolism

[Reactions]
* 1D-myo-Inositol 3-phosphate => myo-Inositol. 1D-myo-Inositol 3-phosphate + H2O <=> myo-Inositol + Orthophosphate (R01187, EC 3.1.3.25). Catalysed by myo-inositol-1(or 4)-monophosphatase: MARGE09_P0507.
* Inositol 1-phosphate => myo-Inositol. Inositol 1-phosphate + H2O <=> myo-Inositol + Orthophosphate (R01185, EC 3.1.3.25). Catalysed by myo-inositol-1(or 4)-monophosphatase: MARGE09_P0507.
* Glycerone phosphate => D-Glyceraldehyde 3-phosphate. D-Glyceraldehyde 3-phosphate <=> Glycerone phosphate (R01015, EC 5.3.1.1). Catalysed by triosephosphate isomerase (TIM): MARGE09_P0673, MARGE09_P1280, MARGE09_P2827.
* myo-Inositol 4-phosphate => myo-Inositol. myo-Inositol 4-phosphate + H2O <=> myo-Inositol + Orthophosphate (R01186, EC 3.1.3.25). Catalysed by myo-inositol-1(or 4)-monophosphatase: MARGE09_P0507.
* Phytic acid => D-myo-Inositol 1,2,4,5,6-pentakisphosphate. Phytic acid + H2O <=> D-myo-Inositol 1,2,4,5,6-pentakisphosphate + Orthophosphate (R03371, EC 3.1.3.8). Catalysed by 3-phytase: MARGE09_P0058.
